# Sesquiterpenoid and triterpenoid biosynthesis - Alkalihalobacillus sp. LMS39
KEGG pathway alkl00909
Organism: Alkalihalobacillus sp. LMS39 (Prokaryotes > Bacteria > Bacilli > Alkalihalobacillus)
Projected from a reference pathway through KEGG orthologs, so not all of it need apply to this organism.
Class: Metabolism > Metabolism of terpenoids and polyketides

## Reactions
  trans,trans-Farnesyl diphosphate => Presqualene diphosphate. 2 trans,trans-Farnesyl diphosphate <=> Diphosphate + Presqualene diphosphate (R00702, EC 2.5.1.21). Catalysed by farnesyl-diphosphate farnesyltransferase: MM271_12055.
  Presqualene diphosphate => Squalene. Presqualene diphosphate + NADPH + H+ <=> Diphosphate + Squalene + NADP+ (R02872, EC 2.5.1.21). Catalysed by farnesyl-diphosphate farnesyltransferase: MM271_12055.
